Pathway: Glycerolipid metabolism - Agromyces endophyticus
KEGG pathway aeg00561
Organism: Agromyces endophyticus (Prokaryotes > Bacteria > Actinomycetota > Agromyces)
Projected from a reference pathway through KEGG orthologs, so not all of it need apply to this organism.
Only part of this genome's gene assignments is listed here.
Class: Metabolism > Lipid metabolism

Reactions
- Glycerol => sn-Glycerol 3-phosphate. ATP + Glycerol <=> ADP + sn-Glycerol 3-phosphate (R00847, EC 2.7.1.30). Catalysed by glycerol kinase: glpK (MUN74_18820).
